One subsystem of AGORA2 Corynebacterium efficiens YS 314, a genome-scale metabolic model of Corynebacterium efficiens YS 314, version 2.01: 444 reactions and 62 genes (part 3 of 3).

294. beta-glucuronidase reaction product export Norverapamil
   Norverapamil [cytosol] => Norverapamil [extracellular space]

295. Glucuronate transport in via proton symport N-Hydroxylated Phenacetin Glucuronide
   N-Hydroxylated Phenacetin Glucuronide [extracellular space] + H+ [extracellular space] => N-Hydroxylated Phenacetin Glucuronide [cytosol] + H+ [cytosol]
   Genes: 196164.1.623_57.peg

296. beta-glucuronidase reaction product export N-Hydroxylated Phenacetin
   N-Hydroxylated Phenacetin [cytosol] => N-Hydroxylated Phenacetin [extracellular space]

297. O2 transport in via diffusion
   O2 [extracellular space] => O2 [cytosol]

298. Octadecanoate transport via proton symport
   H+ [extracellular space] + octadecanoate (n-C18:0) [extracellular space] => H+ [cytosol] + octadecanoate (n-C18:0) [cytosol]
   MetaNetX MNXR3943

299. Glucuronate transport in via proton symport O-Desmethylepigalantamine Glucuronide
   H+ [extracellular space] + O-Desmethylepigalantamine Glucuronide [extracellular space] => H+ [cytosol] + O-Desmethylepigalantamine Glucuronide [cytosol]
   Genes: 196164.1.623_57.peg

300. beta-glucuronidase reaction product export O-Desmethylepigalantamine
   O-Desmethylepigalantamine [cytosol] => O-Desmethylepigalantamine [extracellular space]

301. Glucuronate transport in via proton symport O-Desmethylgalantamine Glucuronide
   H+ [extracellular space] + O-Desmethylgalantamine Glucuronide [extracellular space] => H+ [cytosol] + O-Desmethylgalantamine Glucuronide [cytosol]
   Genes: 196164.1.623_57.peg

302. beta-glucuronidase reaction product export O-Desmethylgalantamine
   O-Desmethylgalantamine [cytosol] => O-Desmethylgalantamine [extracellular space]

303. Glucuronate transport in via proton symport Etravarine Monohydroxylated Glucuronide (M7)
   H+ [extracellular space] + Etravarine Monohydroxylated Glucuronide (M7) [extracellular space] => H+ [cytosol] + Etravarine Monohydroxylated Glucuronide (M7) [cytosol]
   Genes: 196164.1.623_57.peg

304. beta-glucuronidase reaction product export Etravarine Monohydroxylated (M1  M2  M3)
   Etravarine Monohydroxylated (M1, M2, M3) [cytosol] => Etravarine Monohydroxylated (M1, M2, M3) [extracellular space]

305. Glucuronate transport in via proton symport Phenobarbital O-Glucuronide
   H+ [extracellular space] + Phenobarbital O-Glucuronide [extracellular space] => H+ [cytosol] + Phenobarbital O-Glucuronide [cytosol]
   Genes: 196164.1.623_57.peg

306. beta-glucuronidase reaction product export P-Hydroxyphenobarbital
   P-Hydroxyphenobarbital [cytosol] => P-Hydroxyphenobarbital [extracellular space]

307. Oxalate secretion by diffusion
   oxalate(2-) [cytosol] => oxalate(2-) [extracellular space]

308. Lead (Pb+2) ABC transporter
   ATP [cytosol] + H2O [cytosol] + Lead [cytosol] => ADP [cytosol] + H+ [cytosol] + Lead [extracellular space] + phosphate [cytosol]
   Genes: CE_RS02230 or CE_RS00215 or CE_RS01650 or CE_RS00320 or CE_RS00225
   MetaNetX MNXR94339

309. Glucuronate transport in via proton symport 3-(3-Hydroxyphenyl)Propionate Glucuronide
   H+ [extracellular space] + 3-(3-Hydroxyphenyl)Propionate Glucuronide [extracellular space] => H+ [cytosol] + 3-(3-Hydroxyphenyl)Propionate Glucuronide [cytosol]
   Genes: 196164.1.623_57.peg

310. beta-glucuronidase reaction product export 3-(3-hydroxyphenyl)propionate
   p-hydroxyphenylpropionic acid [cytosol] => p-hydroxyphenylpropionic acid [extracellular space]

311. Glucuronate transport in via proton symport Phenacetin Glucuronide
   H+ [extracellular space] + Phenacetin Glucuronide [extracellular space] => H+ [cytosol] + Phenacetin Glucuronide [cytosol]
   Genes: 196164.1.623_57.peg

312. phosphate transport via ABC system, EC 3.6.3.27
   ATP [cytosol] + H2O [cytosol] + phosphate [extracellular space] => ADP [cytosol] + H+ [cytosol] + 2 phosphate [cytosol]
   Genes: CE_RS12230 and CE_RS12215 and CE_RS12225 and CE_RS12220
   MetaNetX MNXR4293

313. PIt6b irreversible
   H+ [extracellular space] + phosphate [extracellular space] => H+ [cytosol] + phosphate [cytosol]
   Genes: CE_RS02545

314. PIt7ir
   3 Sodium [extracellular space] + phosphate [extracellular space] => 3 Sodium [cytosol] + phosphate [cytosol]
   Genes: CE_RS12790

315. Diphosphate export via proton symport
   H+ [cytosol] + Diphosphate [cytosol] => H+ [extracellular space] + Diphosphate [extracellular space]
   Genes: CE_RS02545
   MetaNetX MNXR29077

316. Glucuronate transport in via proton symport Probenecid Acyl Beta-D-Glucuronide
   H+ [extracellular space] + Probenecid Acyl Beta-D-Glucuronide [extracellular space] => H+ [cytosol] + Probenecid Acyl Beta-D-Glucuronide [cytosol]
   Genes: 196164.1.623_57.peg

317. beta-glucuronidase reaction product export Probenecid
   Probenecid [cytosol] => Probenecid [extracellular space]

318. Glucuronate transport in via proton symport Prontosil Glucuronide
   H+ [extracellular space] + Prontosil Glucuronide [extracellular space] => H+ [cytosol] + Prontosil Glucuronide [cytosol]
   Genes: 196164.1.623_57.peg

319. beta-glucuronidase reaction product export Prontosil
   Prontosil [cytosol] => Prontosil [extracellular space]

320. Transport of Proline via Pat4
   L-proline [extracellular space] <=> L-proline [cytosol]
   Genes: CE_RS13315
   MetaNetX MNXR4457

321. Glucuronate transport in via proton symport Propranolol Glucuronide
   H+ [extracellular space] + Propranolol Glucuronide [extracellular space] => H+ [cytosol] + Propranolol Glucuronide [cytosol]
   Genes: 196164.1.623_57.peg

322. beta-glucuronidase reaction product export Propranolol
   Propranolol [cytosol] => Propranolol [extracellular space]

323. L-proline transport via ABC system
   ATP [cytosol] + H2O [cytosol] + L-proline [extracellular space] => ADP [cytosol] + H+ [cytosol] + phosphate [cytosol] + L-proline [cytosol]
   Genes: CE_RS01070
   MetaNetX MNXR4453

324. L proline transport in via proton symport
   H+ [extracellular space] + L-proline [extracellular space] => H+ [cytosol] + L-proline [cytosol]
   Genes: CE_RS13315

325. Na+/Proline-L Symporter
   Sodium [extracellular space] + L-proline [extracellular space] => Sodium [cytosol] + L-proline [cytosol]
   Genes: CE_RS06335
   MetaNetX MNXR103197

326. Glucuronate transport in via proton symport Paroxetine Mii Glucuronide
   H+ [extracellular space] + Paroxetine Mii Glucuronide [extracellular space] => H+ [cytosol] + Paroxetine Mii Glucuronide [cytosol]
   Genes: 196164.1.623_57.peg

327. beta-glucuronidase reaction product export Paroxetine Mii
   Paroxetine Mii [cytosol] => Paroxetine Mii [extracellular space]

328. Glucuronate transport in via proton symport Paroxetine Mi Glucuronide
   H+ [extracellular space] + Paroxetine Mi Glucuronide [extracellular space] => H+ [cytosol] + Paroxetine Mi Glucuronide [cytosol]
   Genes: 196164.1.623_57.peg

329. beta-glucuronidase reaction product export Paroxetine Mi
   Paroxetine Mi [cytosol] => Paroxetine Mi [extracellular space]

330. Glucuronate transport in via proton symport pitavastatin-glucuronide
   H+ [extracellular space] + pitavastatin-glucuronide [extracellular space] => H+ [cytosol] + pitavastatin-glucuronide [cytosol]
   Genes: 196164.1.623_57.peg

331. beta-glucuronidase reaction product export pitavastatin
   pitavastatin [cytosol] => pitavastatin [extracellular space]

332. Glucuronate transport in via proton symport pravastatin glucuronide
   H+ [extracellular space] + pravastatin glucuronide [extracellular space] => H+ [cytosol] + pravastatin glucuronide [cytosol]
   Genes: 196164.1.623_57.peg

333. beta-glucuronidase reaction product export pravastatin
   pravastatin [cytosol] => pravastatin [extracellular space]

334. Glucuronate transport in via proton symport Lactam N-Glucuronide Of R406
   H+ [extracellular space] + Lactam N-Glucuronide Of R406 [extracellular space] => H+ [cytosol] + Lactam N-Glucuronide Of R406 [cytosol]
   Genes: 196164.1.623_57.peg

335. beta-glucuronidase reaction product export R406
   R406 [cytosol] => R406 [extracellular space]

336. Glucuronate transport in via proton symport Glucuronide R529
   H+ [extracellular space] + Glucuronide R529 [extracellular space] => H+ [cytosol] + Glucuronide R529 [cytosol]
   Genes: 196164.1.623_57.peg

337. beta-glucuronidase reaction product export R529
   R529 [cytosol] => R529 [extracellular space]

338. Glucuronate transport in via proton symport regorafenib-glucuronide
   H+ [extracellular space] + regorafenib-N-ß-glucuronide [extracellular space] => H+ [cytosol] + regorafenib-N-ß-glucuronide [cytosol]
   Genes: 196164.1.623_57.peg

339. beta-glucuronidase reaction product export regorafenib
   Regorafenib [cytosol] => Regorafenib [extracellular space]

340. Glucuronate transport in via proton symport Repaglinide Acyl-Beta-D-Glucuronide
   H+ [extracellular space] + Repaglinide Acyl-Beta-D-Glucuronide [extracellular space] => H+ [cytosol] + Repaglinide Acyl-Beta-D-Glucuronide [cytosol]
   Genes: 196164.1.623_57.peg

341. beta-glucuronidase reaction product export Repaglinide
   Repaglinide [cytosol] => Repaglinide [extracellular space]

342. D-ribose transport via ABC system, EC 3.6.3.17
   ATP [cytosol] + H2O [cytosol] + D-ribose [extracellular space] => ADP [cytosol] + H+ [cytosol] + phosphate [cytosol] + D-ribose [cytosol]
   MetaNetX MNXR69860

343. Glucuronate transport in via proton symport SKF 104557 Carbamyl Glucuronide
   H+ [extracellular space] + SKF 104557 Carbamyl Glucuronide [extracellular space] => H+ [cytosol] + SKF 104557 Carbamyl Glucuronide [cytosol]
   Genes: 196164.1.623_57.peg

344. beta-glucuronidase reaction product export SKF 104557  (N-Despropyl Ropinirole)
   SKF 104557 (N-Despropyl Ropinirole) [cytosol] => SKF 104557 (N-Despropyl Ropinirole) [extracellular space]

345. Glucuronate transport in via proton symport SKF 96990 Glucuronide
   H+ [extracellular space] + SKF 96990 Glucuronide [extracellular space] => H+ [cytosol] + SKF 96990 Glucuronide [cytosol]
   Genes: 196164.1.623_57.peg

346. beta-glucuronidase reaction product export SKF 96990
   SKF 96990 [cytosol] => SKF 96990 [extracellular space]

347. Glucuronate transport in via proton symport SKF 89124 Glucuronide
   H+ [extracellular space] + SKF 89124 Glucuronide [extracellular space] => H+ [cytosol] + SKF 89124 Glucuronide [cytosol]
   Genes: 196164.1.623_57.peg

348. beta-glucuronidase reaction product export Hydroxy Ropinirole
   Hydroxy Ropinirole [cytosol] => Hydroxy Ropinirole [extracellular space]

349. Glucuronate transport in via proton symport rosuvastatin-glucuronide
   H+ [extracellular space] + rosuvastatin-glucuronide [extracellular space] => H+ [cytosol] + rosuvastatin-glucuronide [cytosol]
   Genes: 196164.1.623_57.peg

350. beta-glucuronidase reaction product export rosuvastatin
   rosuvastatin [cytosol] => rosuvastatin [extracellular space]

351. Glucuronate transport in via proton symport R-6-Hydroxywarfarin Glucuronate
   R-6-Hydroxywarfarin Glucuronate [extracellular space] + H+ [extracellular space] => R-6-Hydroxywarfarin Glucuronate [cytosol] + H+ [cytosol]
   Genes: 196164.1.623_57.peg

352. beta-glucuronidase reaction product export R-6-Hydroxywarfarin
   R-6-Hydroxywarfarin [cytosol] => R-6-Hydroxywarfarin [extracellular space]

353. Glucuronate transport in via proton symport R-7-Hydroxy Warfarin Glucuronate
   R-7-Hydroxy Warfarin Glucuronate [extracellular space] + H+ [extracellular space] => R-7-Hydroxy Warfarin Glucuronate [cytosol] + H+ [cytosol]
   Genes: 196164.1.623_57.peg

354. beta-glucuronidase reaction product export R-7-Hydroxywarfarin
   R-7-Hydroxywarfarin [cytosol] => R-7-Hydroxywarfarin [extracellular space]

355. Glucuronate transport in via proton symport R-8-Hydroxywarfarin Glucuronate
   R-8-Hydroxywarfarin Glucuronate [extracellular space] + H+ [extracellular space] => R-8-Hydroxywarfarin Glucuronate [cytosol] + H+ [cytosol]
   Genes: 196164.1.623_57.peg

356. beta-glucuronidase reaction product export R-8-Hydroxywarfarin
   R-8-Hydroxywarfarin [cytosol] => R-8-Hydroxywarfarin [extracellular space]

357. salicin transport via PEP:Pyr PTS
   Phosphoenolpyruvate [cytosol] + Salicin [extracellular space] => Pyruvate [cytosol] + Salicin 6-phosphate [cytosol]
   Genes: CE_RS09125 and CE_RS07305 and unknown gene and CE_RS07305 and CE_RS07305
   MetaNetX MNXR55898

358. D sorbitol transport via PEPPyr PTS
   Phosphoenolpyruvate [cytosol] + D-glucitol [extracellular space] => Pyruvate [cytosol] + D-Sorbitol 6-phosphate [cytosol]
   Genes: unknown genes and CE_RS09125
   MetaNetX MNXR4785

359. beta-glucuronidase reaction product export Sb-611855 (Intermediate Of M3)
   Sb-611855 (Intermediate Of M3) [cytosol] => Sb-611855 (Intermediate Of M3) [extracellular space]

360. beta-glucuronidase reaction product export Sb_Y (Intermediate Of M4)
   Sb_Y (Intermediate Of M4) [cytosol] => Sb_Y (Intermediate Of M4) [extracellular space]

361. Glucuronate transport in via proton symport SCH 488128
   H+ [extracellular space] + SCH 488128 [extracellular space] => H+ [cytosol] + SCH 488128 [cytosol]
   Genes: 196164.1.623_57.peg

362. Glucuronate transport in via proton symport SCH 57871 Glucuronide
   H+ [extracellular space] + SCH 57871 Glucuronide [extracellular space] => H+ [cytosol] + SCH 57871 Glucuronide [cytosol]
   Genes: 196164.1.623_57.peg

363. beta-glucuronidase reaction product export SCH 57871
   SCH 57871 [cytosol] => SCH 57871 [extracellular space]

364. L-serine reversible transport via proton symport
   H+ [extracellular space] + L-serine [extracellular space] <=> H+ [cytosol] + L-serine [cytosol]
   Genes: CE_RS07445
   MetaNetX MNXR104352

365. Glucuronate transport in via proton symport Nw 1689 Acyl Glucuronide
   H+ [extracellular space] + Nw 1689 Acyl Glucuronide [extracellular space] => H+ [cytosol] + Nw 1689 Acyl Glucuronide [cytosol]
   Genes: 196164.1.623_57.peg

366. beta-glucuronidase reaction product export Nw 1689 (N-Dealkylated Safinamide)
   Nw 1689 (N-Dealkylated Safinamide) [cytosol] => Nw 1689 (N-Dealkylated Safinamide) [extracellular space]

367. Glucuronate transport in via proton symport Sulfathiazole Glucuronide
   H+ [extracellular space] + Sulfathiazole Glucuronide [extracellular space] => H+ [cytosol] + Sulfathiazole Glucuronide [cytosol]
   Genes: 196164.1.623_57.peg

368. beta-glucuronidase reaction product export Sulfathiazole
   Sulfathiazole [cytosol] => Sulfathiazole [extracellular space]

369. Glucuronate transport in via proton symport simvastatin-acyl-glucuronide
   H+ [extracellular space] + simvastatin-acyl-glucuronide [extracellular space] => H+ [cytosol] + simvastatin-acyl-glucuronide [cytosol]
   Genes: 196164.1.623_57.peg

370. Glucuronate transport in via proton symport 2-Sulfamoylacetylphenol Glucuronide
   H+ [extracellular space] + 2-Sulfamoylacetylphenol Glucuronide [extracellular space] => H+ [cytosol] + 2-Sulfamoylacetylphenol Glucuronide [cytosol]
   Genes: 196164.1.623_57.peg

371. beta-glucuronidase reaction product export 2-Sulfamoylacetylphenol
   2-Sulfamoylacetylphenol [cytosol] => 2-Sulfamoylacetylphenol [extracellular space]

372. beta-glucuronidase reaction product export simvastatin dihydroxy acid form
   simvastatin dihydroxy acid form [cytosol] => simvastatin dihydroxy acid form [extracellular space]

373. Glucuronate transport in via proton symport SN38 glucuronide
   H+ [extracellular space] + SN38 glucuronide [extracellular space] => H+ [cytosol] + SN38 glucuronide [cytosol]
   Genes: 196164.1.623_57.peg

374. beta-glucuronidase reaction product export SN-38 (active metabolite of irinotecan)
   SN-38 [cytosol] => SN-38 [extracellular space]

375. sulfate transport in via proton symport
   H+ [extracellular space] + sulfate [extracellular space] <=> H+ [cytosol] + sulfate [cytosol]
   Genes: CE_RS10920 or CE_RS04840
   MetaNetX MNXR4870

376. spermidine transport via ABC system, EC 3.6.3.31
   ATP [cytosol] + H2O [cytosol] + Spermidine [extracellular space] => ADP [cytosol] + H+ [cytosol] + phosphate [cytosol] + Spermidine [cytosol]
   MetaNetX MNXR29075

377. Glucuronate transport in via proton symport Sulfinpyrazone Glucuronide
   H+ [extracellular space] + Sulfinpyrazone Glucuronide [extracellular space] => H+ [cytosol] + Sulfinpyrazone Glucuronide [cytosol]
   Genes: 196164.1.623_57.peg

378. Glucuronate transport in via proton symport Sulfinpyrazone Sulfone Glucuronide
   H+ [extracellular space] + Sulfinpyrazone Sulfone Glucuronide [extracellular space] => H+ [cytosol] + Sulfinpyrazone Sulfone Glucuronide [cytosol]
   Genes: 196164.1.623_57.peg

379. beta-glucuronidase reaction product export Sulfinpyrazone Sulfone
   Sulfinpyrazone Sulfone [cytosol] => Sulfinpyrazone Sulfone [extracellular space]

380. beta-glucuronidase reaction product export Sulfinpyrazone
   Sulfinpyrazone [cytosol] => Sulfinpyrazone [extracellular space]

381. Glucuronate transport in via proton symport Sitagliptin M3 (Ether Glucuronide Conjugate Of A Hydroxylated Derivative)
   H+ [extracellular space] + Sitagliptin M3 (Ether Glucuronide Conjugate Of A Hydroxylated Derivative) [extracellular space] => H+ [cytosol] + Sitagliptin M3 (Ether Glucuronide Conjugate Of A Hydroxylated Derivative) [cytosol]
   Genes: 196164.1.623_57.peg

382. Glucuronate transport in via proton symport Sitagliptin M4 (N-Carbomyl Glucuronide Conjugate)
   H+ [extracellular space] + Sitagliptin M4 (N-Carbomyl Glucuronide Conjugate) [extracellular space] => H+ [cytosol] + Sitagliptin M4 (N-Carbomyl Glucuronide Conjugate) [cytosol]
   Genes: 196164.1.623_57.peg

383. beta-glucuronidase reaction product export Sitagliptin
   Sitagliptin [cytosol] => Sitagliptin [extracellular space]

384. succinate transport via proton symport
   H+ [extracellular space] + Succinate [extracellular space] <=> H+ [cytosol] + Succinate [cytosol]
   MetaNetX MNXR4949

385. sucrose transport via PEP:Pyr PTS, EC 2.7.1.69
   Phosphoenolpyruvate [cytosol] + Sucrose [extracellular space] => Pyruvate [cytosol] + Sucrose 6-phosphate [cytosol]
   Genes: unknown genes and CE_RS09125
   MetaNetX MNXR4963

386. sulfate transport via ABC system, EC 3.6.3.25
   ATP [cytosol] + H2O [cytosol] + sulfate [extracellular space] => ADP [cytosol] + H+ [cytosol] + phosphate [cytosol] + sulfate [cytosol]
   Genes: CE_RS13060
   MetaNetX MNXR4968

387. Glucuronate transport in via proton symport S-4-Hydroxywarfarin Glucuronate
   S-4-Hydroxywarfarin Glucuronate [extracellular space] + H+ [extracellular space] => S-4-Hydroxywarfarin Glucuronate [cytosol] + H+ [cytosol]
   Genes: 196164.1.623_57.peg

388. beta-glucuronidase reaction product export S-4-Hydroxywarfarin
   S-4-Hydroxywarfarin [cytosol] => S-4-Hydroxywarfarin [extracellular space]

389. Glucuronate transport in via proton symport S-6-Hydroxywarfarin Glucuronate
   S-6-Hydroxywarfarin Glucuronate [extracellular space] + H+ [extracellular space] => S-6-Hydroxywarfarin Glucuronate [cytosol] + H+ [cytosol]
   Genes: 196164.1.623_57.peg

390. beta-glucuronidase reaction product export S-6-Hydroxywarfarin
   S-6-Hydroxywarfarin [cytosol] => S-6-Hydroxywarfarin [extracellular space]

391. Glucuronate transport in via proton symport N-(2-Methyl-3-Chlorophenyl)-Anthranilic Acid
   H+ [extracellular space] + N-(2-Methyl-3-Chlorophenyl)-Anthranilic Acid [extracellular space] => H+ [cytosol] + N-(2-Methyl-3-Chlorophenyl)-Anthranilic Acid [cytosol]
   Genes: 196164.1.623_57.peg

392. Glucuronate transport in via proton symport Troglitazone Glucuronide
   H+ [extracellular space] + Troglitazone Glucuronide [extracellular space] => H+ [cytosol] + Troglitazone Glucuronide [cytosol]
   Genes: 196164.1.623_57.peg

393. beta-glucuronidase reaction product export Troglitazone
   Troglitazone [cytosol] => Troglitazone [extracellular space]

394. thiamine transport via ABC system
   ATP [cytosol] + H2O [cytosol] + Thiamin [extracellular space] => ADP [cytosol] + H+ [cytosol] + phosphate [cytosol] + Thiamin [cytosol]
   Genes: unknown gene and CE_RS05770 and CE_RS05765
   MetaNetX MNXR5051

395. beta-glucuronidase reaction product export thiomethyl-sulphoxide-conjugate-acetaminophen
   thiomethyl-sulphoxide-conjugate-acetaminophen [cytosol] => thiomethyl-sulphoxide-conjugate-acetaminophen [extracellular space]

396. beta-glucuronidase reaction product export Tolfenamic Acid 1A
   Tolfenamic Acid 1A [cytosol] => Tolfenamic Acid 1A [extracellular space]

397. beta-glucuronidase reaction product export Tolfenamic Acid 1B
   Tolfenamic Acid 1B [cytosol] => Tolfenamic Acid 1B [extracellular space]

398. beta-glucuronidase reaction product export Tolfenamic Acid 1X
   Tolfenamic Acid 1X [cytosol] => Tolfenamic Acid 1X [extracellular space]

399. beta-glucuronidase reaction product export Tolfenamic Acid 2A
   Tolfenamic Acid 2A [cytosol] => Tolfenamic Acid 2A [extracellular space]

400. beta-glucuronidase reaction product export Tolfenamic Acid 2
   Tolfenamic Acid 2 [cytosol] => Tolfenamic Acid 2 [extracellular space]

401. beta-glucuronidase reaction product export Tolfenamic Acid 3
   Tolfenamic Acid 3 [cytosol] => Tolfenamic Acid 3 [extracellular space]

402. beta-glucuronidase reaction product export Tolfenamic Acid 4
   Tolfenamic Acid 4 [cytosol] => Tolfenamic Acid 4 [extracellular space]

403. Glucuronate transport in via proton symport N-(2-Hydroxymethyl-3-Chlorophenyl)-Anthranilic Acid
   H+ [extracellular space] + N-(2-Hydroxymethyl-3-Chlorophenyl)-Anthranilic Acid [extracellular space] => H+ [cytosol] + N-(2-Hydroxymethyl-3-Chlorophenyl)-Anthranilic Acid [cytosol]
   Genes: 196164.1.623_57.peg

404. Glucuronate transport in via proton symport N-(2-Hydroxymethyl-3-Chloro-4-Hydroxyphenyl)-Anthranilic Acid
   H+ [extracellular space] + N-(2-Hydroxymethyl-3-Chloro-4-Hydroxyphenyl)-Anthranilic Acid [extracellular space] => H+ [cytosol] + N-(2-Hydroxymethyl-3-Chloro-4-Hydroxyphenyl)-Anthranilic Acid [cytosol]
   Genes: 196164.1.623_57.peg

405. Glucuronate transport in via proton symport N-(2-Formyl-3-Chlorophenyl) Anthranilic Acid
   H+ [extracellular space] + N-(2-Formyl-3-Chlorophenyl) Anthranilic Acid [extracellular space] => H+ [cytosol] + N-(2-Formyl-3-Chlorophenyl) Anthranilic Acid [cytosol]
   Genes: 196164.1.623_57.peg

406. Glucuronate transport in via proton symport Tolfenamic Acid M4A
   H+ [extracellular space] + Tolfenamic Acid M4A [extracellular space] => H+ [cytosol] + Tolfenamic Acid M4A [cytosol]
   Genes: 196164.1.623_57.peg

407. Glucuronate transport in via proton symport N-(2-Methyl-3- Chloro-4-Hydroxyphenyl)-Anthranilic Acid
   H+ [extracellular space] + N-(2-Methyl-3- Chloro-4-Hydroxyphenyl)-Anthranilic Acid [extracellular space] => H+ [cytosol] + N-(2-Methyl-3- Chloro-4-Hydroxyphenyl)-Anthranilic Acid [cytosol]
   Genes: 196164.1.623_57.peg

408. Glucuronate transport in via proton symport Tolfenamic Acid M5A
   H+ [extracellular space] + Tolfenamic Acid M5A [extracellular space] => H+ [cytosol] + Tolfenamic Acid M5A [cytosol]
   Genes: 196164.1.623_57.peg

409. Glucuronate transport in via proton symport Tolfenamic Acid M5B
   H+ [extracellular space] + Tolfenamic Acid M5B [extracellular space] => H+ [cytosol] + Tolfenamic Acid M5B [cytosol]
   Genes: 196164.1.623_57.peg

410. Glucuronate transport in via proton symport N-(2-Carboxy-3-Chlorophenyl)-Anthranilic Acid
   H+ [extracellular space] + N-(2-Carboxy-3-Chlorophenyl)-Anthranilic Acid [extracellular space] => H+ [cytosol] + N-(2-Carboxy-3-Chlorophenyl)-Anthranilic Acid [cytosol]
   Genes: 196164.1.623_57.peg

411. Glucuronate transport in via proton symport N-(2-Methyl-3-Chloro-4-Metoxyphenyl)-Anthranilic Acid
   H+ [extracellular space] + N-(2-Methyl-3-Chloro-4-Metoxyphenyl)-Anthranilic Acid [extracellular space] => H+ [cytosol] + N-(2-Methyl-3-Chloro-4-Metoxyphenyl)-Anthranilic Acid [cytosol]
   Genes: 196164.1.623_57.peg

412. beta-glucuronidase reaction product export Tolfenamic Acid
   Tolfenamic Acid [cytosol] => Tolfenamic Acid [extracellular space]

413. Glucuronate transport in via proton symport Telmisartan Glucuronide
   H+ [extracellular space] + Telmisartan Glucuronide [extracellular space] => H+ [cytosol] + Telmisartan Glucuronide [cytosol]
   Genes: 196164.1.623_57.peg

414. beta-glucuronidase reaction product export Telmisartan
   Telmisartan [cytosol] => Telmisartan [extracellular space]

415. beta-glucuronidase reaction product export thiomethyl-conjugate-acetaminophen
   thiomethyl-conjugate-acetaminophen [cytosol] => thiomethyl-conjugate-acetaminophen [extracellular space]

416. Glucuronate transport in via proton symport Tolcapone N-Acetyl Amino Glucuronide
   H+ [extracellular space] + Tolcapone N-Acetyl Amino Glucuronide [extracellular space] => H+ [cytosol] + Tolcapone N-Acetyl Amino Glucuronide [cytosol]
   Genes: 196164.1.623_57.peg

417. beta-glucuronidase reaction product export Tolcapone N-Acetyl Amino Metabolite
   Tolcapone N-Acetyl Amino Metabolite [cytosol] => Tolcapone N-Acetyl Amino Metabolite [extracellular space]

418. Glucuronate transport in via proton symport Tolcapone Amine Glucuronide
   H+ [extracellular space] + Tolcapone Amine Glucuronide [extracellular space] => H+ [cytosol] + Tolcapone Amine Glucuronide [cytosol]
   Genes: 196164.1.623_57.peg

419. beta-glucuronidase reaction product export Tolcapone Amine Derivative
   Tolcapone Amine Derivative [cytosol] => Tolcapone Amine Derivative [extracellular space]

420. Glucuronate transport in via proton symport Tolcapone 3-Beta-D-Glucuronide
   H+ [extracellular space] + Tolcapone 3-Beta-D-Glucuronide [extracellular space] => H+ [cytosol] + Tolcapone 3-Beta-D-Glucuronide [cytosol]
   Genes: 196164.1.623_57.peg

421. beta-glucuronidase reaction product export Tolcapone?è
   Tolcapone [cytosol] => Tolcapone [extracellular space]

422. beta-glucuronidase reaction product export Tempol Hydroxylamine
   Tempol Hydroxylamine [cytosol] => Tempol Hydroxylamine [extracellular space]

423. Glucuronate transport in via proton symport Tempol 1-O-Glucuronide And 4-O-Glucoside
   H+ [extracellular space] + Tempol 1-O-Glucuronide And 4-O-Glucoside [extracellular space] => H+ [cytosol] + Tempol 1-O-Glucuronide And 4-O-Glucoside [cytosol]
   Genes: 196164.1.623_57.peg

424. Glucuronate transport in via proton symport Tempol 4-O-Glucuronide
   H+ [extracellular space] + Tempol 4-O-Glucuronide [extracellular space] => H+ [cytosol] + Tempol 4-O-Glucuronide [cytosol]
   Genes: 196164.1.623_57.peg

425. beta-glucuronidase reaction product export Tempol 4-O-Glucoside
   Tempol 4-O-Glucoside [cytosol] => Tempol 4-O-Glucoside [extracellular space]

426. trehalose transport via PEP:Pyr PTS, EC 2.7.1.69
   Phosphoenolpyruvate [cytosol] + Trehalose [extracellular space] => Pyruvate [cytosol] + alpha,alpha-Trehalose 6-phosphate [cytosol]
   Genes: unknown genes and CE_RS09125 and unknown gene
   MetaNetX MNXR5126

427. Glucuronate transport in via proton symport thiomethyl-sulphoxide-acetaminophen-glucuronide
   H+ [extracellular space] + thiomethyl-sulphoxide-acetaminophen-glucuronide [extracellular space] => H+ [cytosol] + thiomethyl-sulphoxide-acetaminophen-glucuronide [cytosol]
   Genes: 196164.1.623_57.peg

428. L-tyrosine reversible transport via proton symport
   H+ [extracellular space] + L-tyrosine [extracellular space] <=> H+ [cytosol] + L-tyrosine [cytosol]
   MetaNetX MNXR5180

429. uracil transport in via proton symport
   H+ [extracellular space] + uracil [extracellular space] => H+ [cytosol] + uracil [cytosol]
   Genes: CE_RS09155

430. Urea Transport via Facilitate Diffusion
   Urea [extracellular space] <=> Urea [cytosol]
   Genes: CE_RS00400
   MetaNetX MNXR105156

431. L-valine reversible transport via proton symport
   H+ [extracellular space] + L-valine [extracellular space] <=> H+ [cytosol] + L-valine [cytosol]
   Genes: CE_RS10980
   MetaNetX MNXR5323

432. xanthine transport in via proton symport
   H+ [extracellular space] + Xanthine [extracellular space] <=> H+ [cytosol] + Xanthine [cytosol]
   Genes: CE_RS11235
   MetaNetX MNXR5350

433. Y+Lat2 Utilized Transport
   L-arginine [extracellular space] + Ornithine [cytosol] <=> L-arginine [cytosol] + Ornithine [extracellular space]
   Genes: CE_RS05285
   MetaNetX MNXR30738

434. Major Facilitator(MFS) TCDB:2.A.1.14.6
   Chloride [extracellular space] <=> Chloride [cytosol]
   MetaNetX MNXR1218

435. Copper transport via ABC system, EC 3.6.3.4
   ATP [cytosol] + Cu2+ [extracellular space] + H2O [cytosol] => ADP [cytosol] + Cu2+ [cytosol] + H+ [cytosol] + phosphate [cytosol]
   Genes: CE_RS02230 or CE_RS02460 or CE_RS00215 or CE_RS01650 or CE_RS00320 or CE_RS00225
   MetaNetX MNXR19990

436. Copper export via ATPase, EC 3.6.3, 3.6.3.4
   ATP [cytosol] + Cu2+ [cytosol] + H2O [cytosol] => ADP [cytosol] + Cu2+ [extracellular space] + H+ [cytosol] + phosphate [cytosol]
   Genes: CE_RS02460 or CE_RS02230 or CE_RS00215 or CE_RS00320 or CE_RS01650 or CE_RS00225
   MetaNetX MNXR19990

437. Glucuronate transport in via proton symport Hesperetin 3-O-Glucuronide (Aglycone Of Hesperidin)
   H+ [extracellular space] + Hesperetin 3-O-Glucuronide (Aglycone Of Hesperidin) [extracellular space] => H+ [cytosol] + Hesperetin 3-O-Glucuronide (Aglycone Of Hesperidin) [cytosol]
   Genes: 196164.1.623_57.peg

438. beta-glucuronidase reaction product export Hesperetin 3-O-Glucuronide (Aglycone Of Hesperidin)
   Hesperetin 3-O-Glucuronide (Aglycone Of Hesperidin) [cytosol] => Hesperetin 3-O-Glucuronide (Aglycone Of Hesperidin) [extracellular space]

439. Glucuronate transport in via proton symport Hesperetin 7-O-Glucuronide (Aglycone Of Hesperidin)
   H+ [extracellular space] + Hesperetin 7-O-Glucuronide (Aglycone Of Hesperidin) [extracellular space] => H+ [cytosol] + Hesperetin 7-O-Glucuronide (Aglycone Of Hesperidin) [cytosol]
   Genes: 196164.1.623_57.peg

440. beta-glucuronidase reaction product export Hesperetin 7-O-Glucuronide (Aglycone Of Hesperidin)
   Hesperetin 7-O-Glucuronide (Aglycone Of Hesperidin) [cytosol] => Hesperetin 7-O-Glucuronide (Aglycone Of Hesperidin) [extracellular space]

441. magnesium transport via ABC system, EC 3.6.3.2
   ATP [cytosol] + H2O [cytosol] + magnesium [extracellular space] => ADP [cytosol] + H+ [cytosol] + magnesium [cytosol] + phosphate [cytosol]
   MetaNetX MNXR3513

442. magnesium transport in/out via permease (no H+)
   magnesium [cytosol] <=> magnesium [extracellular space]
   Genes: CE_RS00635
   MetaNetX MNXR3516

443. Glucuronate transport in via proton symport N-(2-Methyl-3-Chloro-5-Hydroxyphenyl)-Anthranilic Acid
   H+ [extracellular space] + N-(2-Methyl-3-Chloro-5-Hydroxyphenyl)-Anthranilic Acid [extracellular space] => H+ [cytosol] + N-(2-Methyl-3-Chloro-5-Hydroxyphenyl)-Anthranilic Acid [cytosol]
   Genes: 196164.1.623_57.peg

444. beta-glucuronidase reaction product export N-(2-Methyl-3-Chloro-5-Hydroxyphenyl)-Anthranilic Acid
   N-(2-Methyl-3-Chloro-5-Hydroxyphenyl)-Anthranilic Acid [cytosol] => N-(2-Methyl-3-Chloro-5-Hydroxyphenyl)-Anthranilic Acid [extracellular space]

Subsystem: Transport, extracellular